Organism: Crocodylus porosus. Proteins placed by automatic annotation (unreviewed entries).

Sub-pathway: 5,6,7,8-tetrahydrofolate from 7,8-dihydrofolate
Step 1 of 1: dihydrofolate reductase (EC 1.5.1.3). Genes: DHFR (A0A7M4FRM0)
  (6S)-5,6,7,8-tetrahydrofolate + NADP(+) = 7,8-dihydrofolate + NADPH + H(+) [RHEA:15009]

Pathway: tetrahydrofolate biosynthesis (cofactor biosynthesis) in Crocodylus porosus.
